VEGFA-VEGFR2 signaling (part 3 of 3)
Organism: Gallus gallus. WikiPathways WP3888.
This pathway was inferred from Homo sapiens pathway WP3888.gpml (WP3888_r126337) with a 87.0% conversion rate.
Classified as: vascular endothelial growth factor signaling pathway; endothelial cell

- Ha CH et al. (2008) A novel role of vascular endothelial cadherin in modulating c-Src activation and downstream signaling of vascular endothelial growth factor. J Biol Chem. PMID 18180305
- Moon DO et al. . PMID 18952368
- . PMID 29222111
- Del Valle-Pérez B et al. (2010) Filamin B plays a key role in vascular endothelial growth factor-induced endothelial cell motility through its interaction with Rac-1 and Vav-2. J Biol Chem. PMID 20110358
- Rousseau S et al. . PMID 9393975
- Chabot C et al. (2009) New role for the protein tyrosine phosphatase DEP-1 in Akt activation and endothelial cell survival. Mol Cell Biol. PMID 18936167
- . PMID 14514674
- Stoletov KV et al. . PMID 12154000
- Eriksson A et al. (2003) Small GTP-binding protein Rac is an essential mediator of vascular endothelial growth factor-induced endothelial fenestrations and vascular permeability. Circulation. PMID 12654612
- Rao A et al. . PMID 9143705
- . PMID 28418925
- Wu G et al. (2006) Involvement of COX-2 in VEGF-induced angiogenesis via P38 and JNK pathways in vascular endothelial cells. Cardiovasc Res. PMID 16336951
- Dudley AC et al. . PMID 15918795
- . PMID 29100366
- Brugarolas J et al. (2004) Regulation of mTOR function in response to hypoxia by REDD1 and the TSC1/TSC2 tumor suppressor complex. Genes Dev. PMID 15545625
- Chrzanowska-Wodnicka M et al. (2008) Defective angiogenesis, endothelial migration, proliferation, and MAPK signaling in Rap1b-deficient mice. Blood. PMID 17993608
- Gu Y et al. (2003) Hematopoietic cell regulation by Rac1 and Rac2 guanosine triphosphatases. Science. PMID 14564009
- . PMID 28424170
- Abu-Ghazaleh R et al. (2001) Src mediates stimulation by vascular endothelial growth factor of the phosphorylation of focal adhesion kinase at tyrosine 861, and migration and anti-apoptosis in endothelial cells. Biochem J. PMID 11696015
- Kroll J et al. (2009) Inhibition of Rho-dependent kinases ROCK I/II activates VEGF-driven retinal neovascularization and sprouting angiogenesis. Am J Physiol Heart Circ Physiol. PMID 19181962
- . PMID 29545238
- Koika V et al. (2010) PKG-I inhibition attenuates vascular endothelial growth factor-stimulated angiogenesis. Vascul Pharmacol. PMID 20813203
- Ito N et al. (1998) Identification of vascular endothelial growth factor receptor-1 tyrosine phosphorylation sites and binding of SH2 domain-containing molecules. J Biol Chem. PMID 9722576
- Jopling HM et al. (2014) Endosome-to-Plasma Membrane Recycling of VEGFR2 Receptor Tyrosine Kinase Regulates Endothelial Function and Blood Vessel Formation. Cells. PMID 24785348
- Dikov MM et al. (2001) Vascular endothelial growth factor effects on nuclear factor-kappaB activation in hematopoietic progenitor cells. Cancer Res. PMID 11280761
- Taylor JM et al. (1999) Cytoskeletal changes induced by GRAF, the GTPase regulator associated with focal adhesion kinase, are mediated by Rho. J Cell Sci. PMID 9858476
- Liao WX et al. (2010) Deciphering mechanisms controlling placental artery endothelial cell migration stimulated by vascular endothelial growth factor. Endocrinology. PMID 20463056
- Gavard J et al. (2006) VEGF controls endothelial-cell permeability by promoting the beta-arrestin-dependent endocytosis of VE-cadherin. Nat Cell Biol. PMID 17060906
- Gourlaouen M et al. (2013) Essential role for endocytosis in the growth factor-stimulated activation of ERK1/2 in endothelial cells. J Biol Chem. PMID 23341459
- Côté MC et al. (2010) Regulation of vascular endothelial growth factor-induced endothelial cell migration by LIM kinase 1-mediated phosphorylation of annexin 1. J Biol Chem. PMID 20061392
- Su YT et al. (2013) Monoubiquitination of filamin B regulates vascular endothelial growth factor-mediated trafficking of histone deacetylase 7. Mol Cell Biol. PMID 23401860
- Ewan LC et al. (2006) Intrinsic tyrosine kinase activity is required for vascular endothelial growth factor receptor 2 ubiquitination, sorting and degradation in endothelial cells. Traffic. PMID 17004325
- Tahir SA et al. (2009) Caveolin-1 regulates VEGF-stimulated angiogenic activities in prostate cancer and endothelial cells. Cancer Biol Ther. PMID 19923922
- Zhang Z et al. (2010) VEGF-dependent tumor angiogenesis requires inverse and reciprocal regulation of VEGFR1 and VEGFR2. Cell Death Differ. PMID 19834490
- Salikhova A et al. (2008) Vascular endothelial growth factor and semaphorin induce neuropilin-1 endocytosis via separate pathways. Circ Res. PMID 18723443
- Abedi H et al. (1997) Vascular endothelial growth factor stimulates tyrosine phosphorylation and recruitment to new focal adhesions of focal adhesion kinase and paxillin in endothelial cells. J Biol Chem. PMID 9182576
- Yoshizuka N et al. (2012) A novel function of p38-regulated/activated kinase in endothelial cell migration and tumor angiogenesis. Mol Cell Biol. PMID 22124154
- Koch S et al. . PMID 22762016
- Dragoni S et al. (2011) Vascular endothelial growth factor stimulates endothelial colony forming cells proliferation and tubulogenesis by inducing oscillations in intracellular Ca2+ concentration. Stem Cells. PMID 21905169
- Eriksson A et al. (2002) Placenta growth factor-1 antagonizes VEGF-induced angiogenesis and tumor growth by the formation of functionally inactive PlGF-1/VEGF heterodimers. Cancer Cell. PMID 12086892
- Koutsioumpa M et al. (2015) Receptor protein tyrosine phosphatase beta/zeta is a functional binding partner for vascular endothelial growth factor. Mol Cancer. PMID 25644401
- Yamaoka-Tojo M et al. (2004) IQGAP1, a novel vascular endothelial growth factor receptor binding protein, is involved in reactive oxygen species--dependent endothelial migration and proliferation. Circ Res. PMID 15217908
- Labrecque L et al. . PMID 12529448
- Minami T et al. (2004) Vascular endothelial growth factor- and thrombin-induced termination factor, Down syndrome critical region-1, attenuates endothelial cell proliferation and angiogenesis. J Biol Chem. PMID 15448146
- Cunningham SA et al. (1997) Interactions of FLT-1 and KDR with phospholipase C gamma: identification of the phosphotyrosine binding sites. Biochem Biophys Res Commun. PMID 9398617
- Prager GW et al. (2004) Vascular endothelial growth factor receptor-2-induced initial endothelial cell migration depends on the presence of the urokinase receptor. Circ Res. PMID 15131009
- Domigan CK et al. (2015) Autocrine VEGF maintains endothelial survival through regulation of metabolism and autophagy. J Cell Sci. PMID 25956888
- . PMID 28927665
- Usui T et al. (2002) Characterization of mac25/angiomodulin expression by high endothelial venule cells in lymphoid tissues and its identification as an inducible marker for activated endothelial cells. Int Immunol. PMID 12407018
- Fujio Y et al. (1999) Akt mediates cytoprotection of endothelial cells by vascular endothelial growth factor in an anchorage-dependent manner. J Biol Chem. PMID 10347193
- . PMID 21245381
- Zeng H et al. (2002) KDR stimulates endothelial cell migration through heterotrimeric G protein Gq/11-mediated activation of a small GTPase RhoA. J Biol Chem. PMID 12244099
- Fan Y et al. (2012) Stimulus-dependent phosphorylation of profilin-1 in angiogenesis. Nat Cell Biol. PMID 23000962
- Webler AC et al. (2008) Epoxyeicosatrienoic acids are part of the VEGF-activated signaling cascade leading to angiogenesis. Am J Physiol Cell Physiol. PMID 18787075
- Kroll J et al. (1997) The vascular endothelial growth factor receptor KDR activates multiple signal transduction pathways in porcine aortic endothelial cells. J Biol Chem. PMID 9405464
- Dougher M et al. (1999) Autophosphorylation of KDR in the kinase domain is required for maximal VEGF-stimulated kinase activity and receptor internalization. Oncogene. PMID 10102632
- . PMID 28478454
- Ratcliffe KE et al. (2002) Sck is expressed in endothelial cells and participates in vascular endothelial growth factor-induced signaling. Oncogene. PMID 12214271
- Schaller MD . PMID 20332118
- Grazia Lampugnani M et al. (2003) Contact inhibition of VEGF-induced proliferation requires vascular endothelial cadherin, beta-catenin, and the phosphatase DEP-1/CD148. J Cell Biol. PMID 12771128
- Lal BK et al. (2001) VEGF increases permeability of the endothelial cell monolayer by activation of PKB/akt, endothelial nitric-oxide synthase, and MAP kinase pathways. Microvasc Res. PMID 11678628
- Stahmann N et al. (2010) Activation of AMP-activated protein kinase by vascular endothelial growth factor mediates endothelial angiogenesis independently of nitric-oxide synthase. J Biol Chem. PMID 20129920
- Jang GH et al. (2010) Differential functions of genes regulated by VEGF-NFATc1 signaling pathway in the migration of pulmonary valve endothelial cells. FEBS Lett. PMID 19914243
- Tawa H et al. (2010) Role of afadin in vascular endothelial growth factor- and sphingosine 1-phosphate-induced angiogenesis. Circ Res. PMID 20413783
- Wheeler-Jones C et al. (1997) Vascular endothelial growth factor stimulates prostacyclin production and activation of cytosolic phospholipase A2 in endothelial cells via p42/p44 mitogen-activated protein kinase. FEBS Lett. PMID 9450544
- . PMID 21192934
- Feng Z et al. (2005) The coordinate regulation of the p53 and mTOR pathways in cells. Proc Natl Acad Sci U S A. PMID 15928081
- Mirzapoiazova T et al. (2006) Diverse effects of vascular endothelial growth factor on human pulmonary endothelial barrier and migration. Am J Physiol Lung Cell Mol Physiol. PMID 16679383
- Lakshmikanthan S et al. (2011) Rap1 promotes VEGFR2 activation and angiogenesis by a mechanism involving integrin αvβ₃. Blood. PMID 21636859
- Guo D et al. (1995) Vascular endothelial cell growth factor promotes tyrosine phosphorylation of mediators of signal transduction that contain SH2 domains. Association with endothelial cell proliferation. J Biol Chem. PMID 7896817
- Maiti D et al. . PMID 18450586
- Liu X et al. (2011) Requirement of the nuclear localization of transcription enhancer factor 3 for proliferation, migration, tube formation, and angiogenesis induced by vascular endothelial growth factor. FASEB J. PMID 21169383
- Prager GW et al. (2004) Vascular endothelial growth factor (VEGF) induces rapid prourokinase (pro-uPA) activation on the surface of endothelial cells. Blood. PMID 14525763
- . PMID 28536097
- Bryan BA et al. . PMID 20400538
- Suarez S et al. (2001) VEGF transiently disrupts gap junctional communication in endothelial cells. J Cell Sci. PMID 11228166
- . PMID 12480817
- Raikwar NS et al. (2014) N-terminal cleavage and release of the ectodomain of Flt1 is mediated via ADAM10 and ADAM 17 and regulated by VEGFR2 and the Flt1 intracellular domain. PLoS One. PMID 25387128
- Johnson EN et al. (2003) NFATc1 mediates vascular endothelial growth factor-induced proliferation of human pulmonary valve endothelial cells. J Biol Chem. PMID 12427739
- . PMID 28946938
- Cébe Suarez S et al. (2006) A VEGF-A splice variant defective for heparan sulfate and neuropilin-1 binding shows attenuated signaling through VEGFR-2. Cell Mol Life Sci. PMID 16909199
- Ha CH et al. (2008) VEGF stimulates HDAC7 phosphorylation and cytoplasmic accumulation modulating matrix metalloproteinase expression and angiogenesis. Arterioscler Thromb Vasc Biol. PMID 18617643
- Sasaki A et al. . PMID 12717443
- Luo SW et al. (2009) Regulation of heterochromatin remodelling and myogenin expression during muscle differentiation by FAK interaction with MBD2. EMBO J. PMID 19661918
- Wang Y et al. (2010) Ephrin-B2 controls VEGF-induced angiogenesis and lymphangiogenesis. Nature. PMID 20445537
- Singh AJ et al. (2007) A critical role for the E3-ligase activity of c-Cbl in VEGFR-2-mediated PLCgamma1 activation and angiogenesis. Proc Natl Acad Sci U S A. PMID 17372230
- Neagoe PE et al. (2005) Vascular endothelial growth factor (VEGF)-A165-induced prostacyclin synthesis requires the activation of VEGF receptor-1 and -2 heterodimer. J Biol Chem. PMID 15637071
- Parenti A et al. (1998) Nitric oxide is an upstream signal of vascular endothelial growth factor-induced extracellular signal-regulated kinase1/2 activation in postcapillary endothelium. J Biol Chem. PMID 9461619
- Liu D et al. (2003) Vascular endothelial growth factor-regulated gene expression in endothelial cells: KDR-mediated induction of Egr3 and the related nuclear receptors Nur77, Nurr1, and Nor1. Arterioscler Thromb Vasc Biol. PMID 14525795
- . PMID 28183800
- Dayanir V et al. . PMID 11278468
- García-Cardeña G et al. (1998) Dynamic activation of endothelial nitric oxide synthase by Hsp90. Nature. PMID 9580552
- Liu J et al. (1999) Angiogenesis activators and inhibitors differentially regulate caveolin-1 expression and caveolae formation in vascular endothelial cells. Angiogenesis inhibitors block vascular endothelial growth factor-induced down-regulation of caveolin-1. J Biol Chem. PMID 10336480
- Lee M et al. (2011) Direct sensing of endothelial oxidants by vascular endothelial growth factor receptor-2 and c-Src. PLoS One. PMID 22145046
- Hartsough EJ et al. . PMID 24300896
- Holmqvist K et al. (2004) The adaptor protein shb binds to tyrosine 1175 in vascular endothelial growth factor (VEGF) receptor-2 and regulates VEGF-dependent cellular migration. J Biol Chem. PMID 15026417
- Caliceti C et al. . PMID 24689035
- Wythe JD et al. (2013) ETS factors regulate Vegf-dependent arterial specification. Dev Cell. PMID 23830865
- Oshikawa J et al. (2012) Novel role of p66Shc in ROS-dependent VEGF signaling and angiogenesis in endothelial cells. Am J Physiol Heart Circ Physiol. PMID 22101521
- Dodd KM et al. (2015) mTORC1 drives HIF-1α and VEGF-A signalling via multiple mechanisms involving 4E-BP1, S6K1 and STAT3. Oncogene. PMID 24931163
- Heo SH et al. (2010) Expression profiling of ETS and MMP factors in VEGF-activated endothelial cells: role of MMP-10 in VEGF-induced angiogenesis. J Cell Physiol. PMID 20432469
- van Nieuw Amerongen GP et al. (2003) Involvement of RhoA/Rho kinase signaling in VEGF-induced endothelial cell migration and angiogenesis in vitro. Arterioscler Thromb Vasc Biol. PMID 12588761
- Shen K et al. (2012) c-Jun N-terminal kinase mediated VEGFR2 sustained phosphorylation is critical for VEGFA-induced angiogenesis in vitro and in vivo. Cell Biochem Biophys. PMID 22592917
- Abdelsaid MA et al. (2012) S-glutathionylation of LMW-PTP regulates VEGF-mediated FAK activation and endothelial cell migration. J Cell Sci. PMID 22854047
- Luque A et al. (2003) ADAMTS1/METH1 inhibits endothelial cell proliferation by direct binding and sequestration of VEGF165. J Biol Chem. PMID 12716911
- Chen XL et al. (2012) VEGF-induced vascular permeability is mediated by FAK. Dev Cell. PMID 22264731
- Gliki G et al. (2001) Vascular endothelial growth factor-induced prostacyclin production is mediated by a protein kinase C (PKC)-dependent activation of extracellular signal-regulated protein kinases 1 and 2 involving PKC-delta and by mobilization of intracellular Ca2+. Biochem J. PMID 11171046
- Wang S et al. (2008) Control of endothelial cell proliferation and migration by VEGF signaling to histone deacetylase 7. Proc Natl Acad Sci U S A. PMID 18509061
- Tran J et al. (1999) Marked induction of the IAP family antiapoptotic proteins survivin and XIAP by VEGF in vascular endothelial cells. Biochem Biophys Res Commun. PMID 10544009
- Liu X et al. (2008) Transcription enhancer factor 3 (TEF3) mediates the expression of Down syndrome candidate region 1 isoform 1 (DSCR1-1L) in endothelial cells. J Biol Chem. PMID 18840614
- Zhuang G et al. (2013) Phosphoproteomic analysis implicates the mTORC2-FoxO1 axis in VEGF signaling and feedback activation of receptor tyrosine kinases. Sci Signal. PMID 23592840
- Roux PP et al. (2004) Tumor-promoting phorbol esters and activated Ras inactivate the tuberous sclerosis tumor suppressor complex via p90 ribosomal S6 kinase. Proc Natl Acad Sci U S A. PMID 15342917
- Bodnar RJ et al. (2006) IP-10 blocks vascular endothelial growth factor-induced endothelial cell motility and tube formation via inhibition of calpain. Circ Res. PMID 16484616
- Andrikopoulos P et al. (2011) Ca2+ influx through reverse mode Na+/Ca2+ exchange is critical for vascular endothelial growth factor-mediated extracellular signal-regulated kinase (ERK) 1/2 activation and angiogenic functions of human endothelial cells. J Biol Chem. PMID 21873429
- Karali E et al. (2014) VEGF Signals through ATF6 and PERK to promote endothelial cell survival and angiogenesis in the absence of ER stress. Mol Cell. PMID 24746698
- Thuringer D (2004) The vascular endothelial growth factor-induced disruption of gap junctions is relayed by an autocrine communication via ATP release in coronary capillary endothelium. Ann N Y Acad Sci. PMID 15659776
- Kashige N et al. . PMID 10688886
- Garrett TA et al. (2007) VEGF-induced Rac1 activation in endothelial cells is regulated by the guanine nucleotide exchange factor Vav2. Exp Cell Res. PMID 17686471
- Youn JY et al. (2009) An ezrin/calpain/PI3K/AMPK/eNOSs1179 signaling cascade mediating VEGF-dependent endothelial nitric oxide production. Circ Res. PMID 19038867
- Le Boeuf F et al. (2006) Phosphorylation of focal adhesion kinase (FAK) on Ser732 is induced by rho-dependent kinase and is essential for proline-rich tyrosine kinase-2-mediated phosphorylation of FAK on Tyr407 in response to vascular endothelial growth factor. Mol Biol Cell. PMID 16760434
- Sjöqvist M et al. (2014) PKCζ regulates Notch receptor routing and activity in a Notch signaling-dependent manner. Cell Res. PMID 24662486
- Sacco F et al. . PMID 19494114
- Koch S et al. . PMID 21711246
- Eliceiri BP et al. (2002) Src-mediated coupling of focal adhesion kinase to integrin alpha(v)beta5 in vascular endothelial growth factor signaling. J Cell Biol. PMID 11927607
- Zhang L et al. (2015) Vascular endothelial growth factor increases GEnC permeability by affecting the distributions of occludin, ZO-1 and tight juction assembly. Eur Rev Med Pharmacol Sci. PMID 26221892
- . PMID 28007913
- Suehiro J et al. (2010) Vascular endothelial growth factor activation of endothelial cells is mediated by early growth response-3. Blood. PMID 19965691
- Zheng J et al. (1999) Activation of the mitogen-activated protein kinase cascade is necessary but not sufficient for basic fibroblast growth factor- and epidermal growth factor-stimulated expression of endothelial nitric oxide synthase in ovine fetoplacental artery endothelial cells. Endocrinology. PMID 10067868
- . PMID 23805312
- Combs MD et al. (2009) VEGF and RANKL regulation of NFATc1 in heart valve development. Circ Res. PMID 19661463
- Zhou Y et al. . PMID 23401740
- Gengrinovitch S et al. (1999) Glypican-1 is a VEGF165 binding proteoglycan that acts as an extracellular chaperone for VEGF165. J Biol Chem. PMID 10196157
- Abdelsaid MA et al. (2013) Thioredoxin-interacting protein expression is required for VEGF-mediated angiogenic signal in endothelial cells. Antioxid Redox Signal. PMID 23718729
- Nakamura Y et al. (2008) Role of protein tyrosine phosphatase 1B in vascular endothelial growth factor signaling and cell-cell adhesions in endothelial cells. Circ Res. PMID 18451337
- Kusaba T et al. (2010) Klotho is associated with VEGF receptor-2 and the transient receptor potential canonical-1 Ca2+ channel to maintain endothelial integrity. Proc Natl Acad Sci U S A. PMID 20966350
- Evans IM et al. (2008) Vascular endothelial growth factor induces heat shock protein (HSP) 27 serine 82 phosphorylation and endothelial tubulogenesis via protein kinase D and independent of p38 kinase. Cell Signal. PMID 18440775
- Stoletov KV et al. . PMID 15051508
- Colavitti R et al. (2002) Reactive oxygen species as downstream mediators of angiogenic signaling by vascular endothelial growth factor receptor-2/KDR. J Biol Chem. PMID 11719508
- Arcondéguy T et al. (2013) VEGF-A mRNA processing, stability and translation: a paradigm for intricate regulation of gene expression at the post-transcriptional level. Nucleic Acids Res. PMID 23851566
- Sun H et al. (2006) Rho and ROCK signaling in VEGF-induced microvascular endothelial hyperpermeability. Microcirculation. PMID 16627366
- Oller J et al. (2015) C/EBPβ and Nuclear Factor of Activated T Cells Differentially Regulate Adamts-1 Induction by Stimuli Associated with Vascular Remodeling. Mol Cell Biol. PMID 26217013
- Li SM et al. (2010) Rac1-dependent intracellular superoxide formation mediates vascular endothelial growth factor-induced placental angiogenesis in vitro. Endocrinology. PMID 20844008
- Koh W et al. . PMID 19435802
- Favia A et al. (2014) VEGF-induced neoangiogenesis is mediated by NAADP and two-pore channel-2-dependent Ca2+ signaling. Proc Natl Acad Sci U S A. PMID 25331892
- Stoletov KV et al. . PMID 11278553
- Lanahan AA et al. (2010) VEGF receptor 2 endocytic trafficking regulates arterial morphogenesis. Dev Cell. PMID 20434959
- Ali N et al. (2006) The novel Src kinase inhibitor M475271 inhibits VEGF-induced vascular endothelial-cadherin and beta-catenin phosphorylation but increases their association. J Pharmacol Sci. PMID 16974068
- Zaichuk TA et al. (2004) Nuclear factor of activated T cells balances angiogenesis activation and inhibition. J Exp Med. PMID 15184502
- . PMID 30086460
- Armesilla AL et al. (1999) Vascular endothelial growth factor activates nuclear factor of activated T cells in human endothelial cells: a role for tissue factor gene expression. Mol Cell Biol. PMID 10022890
- Soga N et al. (2001) Rho family GTPases regulate VEGF-stimulated endothelial cell motility. Exp Cell Res. PMID 11525641
- Pang X et al. (2010) Methyl 2-cyano-3,11-dioxo-18-olean-1,12-dien-30-oate (CDODA-Me), a derivative of glycyrrhetinic acid, functions as a potent angiogenesis inhibitor. J Pharmacol Exp Ther. PMID 20631299
- . PMID 29065929
- Kikuchi A et al. . PMID 22017973
- Hesser BA et al. (2004) Down syndrome critical region protein 1 (DSCR1), a novel VEGF target gene that regulates expression of inflammatory markers on activated endothelial cells. Blood. PMID 15016650
- Hao T et al. . PMID 23732519
- Leszczynska K et al. (2011) The role of RhoJ in endothelial cell biology and angiogenesis. Biochem Soc Trans. PMID 22103495
- Benedito R et al. (2009) The notch ligands Dll4 and Jagged1 have opposing effects on angiogenesis. Cell. PMID 19524514
- Chai J et al. (2004) Serum response factor is a critical requirement for VEGF signaling in endothelial cells and VEGF-induced angiogenesis. FASEB J. PMID 15180964
- Hao Q et al. (2012) Tyrosine phosphatase PTP-MEG2 negatively regulates vascular endothelial growth factor receptor signaling and function in endothelial cells. Am J Physiol Cell Physiol. PMID 22763125
- Gerber HP et al. (1998) Vascular endothelial growth factor regulates endothelial cell survival through the phosphatidylinositol 3'-kinase/Akt signal transduction pathway. Requirement for Flk-1/KDR activation. J Biol Chem. PMID 9804796
- Hayashi H et al. (2009) FHL-2 suppresses VEGF-induced phosphatidylinositol 3-kinase/Akt activation via interaction with sphingosine kinase-1. Arterioscler Thromb Vasc Biol. PMID 19325137
- Stoletov KV et al. . PMID 15207703
- Yu Y et al. (1999) MAP kinases, phosphatidylinositol 3-kinase, and p70 S6 kinase mediate the mitogenic response of human endothelial cells to vascular endothelial growth factor. J Cell Physiol. PMID 10048588
- Kobayashi S et al. (2004) The c-Cbl/CD2AP complex regulates VEGF-induced endocytosis and degradation of Flt-1 (VEGFR-1). FASEB J. PMID 15001553
- Bhattacharya R et al. (2008) Src homology 2 (SH2) domain containing protein tyrosine phosphatase-1 (SHP-1) dephosphorylates VEGF Receptor-2 and attenuates endothelial DNA synthesis, but not migration*. J Mol Signal. PMID 18377662
- Colladel R et al. (2016) MULTIMERIN2 binds VEGF-A primarily via the carbohydrate chains exerting an angiostatic function and impairing tumor growth. Oncotarget. PMID 26655500
- Rusnak F et al. . PMID 11015619
- Marchand C et al. (2006) Role of MSK1 in the signaling pathway leading to VEGF-mediated PAF synthesis in endothelial cells. J Cell Biochem. PMID 16479592
- Huang Y et al. (2006) The angiogenic function of nucleolin is mediated by vascular endothelial growth factor and nonmuscle myosin. Blood. PMID 16403913
- Kawamura H et al. (2008) Vascular endothelial growth factor (VEGF)-A165b is a weak in vitro agonist for VEGF receptor-2 due to lack of coreceptor binding and deficient regulation of kinase activity. Cancer Res. PMID 18559514
- Wu RF et al. (2003) Vascular endothelial growth factor causes translocation of p47phox to membrane ruffles through WAVE1. J Biol Chem. PMID 12855698
- Zhao ZS et al. . PMID 15548136
- Chen SH et al. (2008) Activated STAT3 is a mediator and biomarker of VEGF endothelial activation. Cancer Biol Ther. PMID 18981713
- . PMID 28289053
- Sun Z et al. (2012) VEGFR2 induces c-Src signaling and vascular permeability in vivo via the adaptor protein TSAd. J Exp Med. PMID 22689825
- Bernatchez PN et al. (2001) Regulation of VEGF-induced endothelial cell PAF synthesis: role of p42/44 MAPK, p38 MAPK and PI3K pathways. Br J Pharmacol. PMID 11704645
- Alexander RA et al. (2012) VEGF-induced endothelial cell migration requires urokinase receptor (uPAR)-dependent integrin redistribution. Cardiovasc Res. PMID 22287577
- Laramée M et al. (2007) The scaffolding adapter Gab1 mediates vascular endothelial growth factor signaling and is required for endothelial cell migration and capillary formation. J Biol Chem. PMID 17178724
- Dance M et al. (2006) The adaptor protein Gab1 couples the stimulation of vascular endothelial growth factor receptor-2 to the activation of phosphoinositide 3-kinase. J Biol Chem. PMID 16787925
- Lampugnani MG et al. (2006) Vascular endothelial cadherin controls VEGFR-2 internalization and signaling from intracellular compartments. J Cell Biol. PMID 16893970
- . PMID 11513746
- Le Boeuf F et al. (2004) Regulation of vascular endothelial growth factor receptor 2-mediated phosphorylation of focal adhesion kinase by heat shock protein 90 and Src kinase activities. J Biol Chem. PMID 15247219
- . PMID 28851877
- Cunningham SA et al. (1995) Interaction of the Flt-1 tyrosine kinase receptor with the p85 subunit of phosphatidylinositol 3-kinase. Mapping of a novel site involved in binding. J Biol Chem. PMID 7657594